glycerophosphodiester degradation

Organism: Synechococcus sp. PCC 11901
Source: CyanoCyc_PCC11901 (gene list; steps from MetaCyc) (computationally predicted pathway/genome database)

Identifier: PWY-6952
Pathway class: Glycerol Degradation
Part of: glycerol and glycerophosphodiester degradation
Linked pathways: glycerone phosphate -> glycolysis I (from glucose 6-phosphate)
Expected taxonomic range: Archaea; Eukaryota; Bacteria
References: PMID 3286606, 340460, 1851953

Summary (from the reference record of this pathway):
Escherichia coli K12 possesses two systems the salvage of glycerophosphoryl diesters, the Glp system and the Ugp system.

In the Glp system, the glpQ gene encodes a periplasmic glycerophosphoryl diester phosphodiesterase (periplasmic GDP) which hydrolyzes deacylated phospholipids to an alcohol and sn-glycerol 3-phosphate. The latter is then transported into the cell by the GlpT transporter. Periplasmic GDP is specific for the glycerophospho- moiety of the substrate, while the alcohol can be any one of several alcohols. This provides the cell with the capability of channeling a wide variety of glycerophosphodiesters into the glpQT-encoded dissimilatory system.

In the Ugp system the diesters are hydrolyzed during transport at the cytoplasmic side of the inner membrane to sn-glycerol 3-phosphate and an alcohol by a cytoplasmic GDP, an enzyme encoded by the ugpQ gene. The Ugp system is induced when the cells are starved for inorganic phospate, which is generates phosphate by the system [PMID 1851953].

In Escherichia coli sn-glycerol 3-phosphate can be further metabolized to glycerone phosphate by either of two membrane-bound enzymes, depending on the growth conditions. The presumed role of this process is the salvage of glycerol and glycerol phosphates generated by the breakdown of phospholipids and triacylglycerol. Under aerobic conditions, a homodimeric aerobic glycerol-3-P dehydrogenase (encoded by the glpD gene) is produced, which can accept either oxygen or nitrate as the electron acceptor [PMID 340460]. Under anaerobic conditions, a different glycerol-3-P dehydrogenase is preferentially expressed. This tri-heteromeric protein complex, which is encoded by the glpACB operon, channels the electrons from sn-glycerol 3-phosphate to either fumarate or nitrate [PMID 3286606].

Reaction steps:
1. an sn-glycerol 3-phosphate + H2O => an alcohol + sn-glycerol 3-phosphate + H+ (EC 3.1.4.46; GLYCPDIESTER-RXN)
2. an electron-transfer quinone + sn-glycerol 3-phosphate [in] => an electron-transfer quinol + glycerone phosphate [in] (EC 1.1.5.3; RXN-15745; location: inner membrane (sensu Gram-negative Bacteria))

Genes (2): FEK30_RS03840, FEK30_RS03910
